Organism: Amycolatopsis suaedae. Proteins placed by automatic annotation (unreviewed entries).

Sub-pathway: (S)-dihydroorotate from bicarbonate
Step 1 of 3: carbamoyl-phosphate synthase (glutamine-hydrolyzing) (EC 6.3.5.5); glutaminase (EC 3.5.1.2). Genes: carA (EWH70_00575, A0A4Q7JEB5)
  hydrogencarbonate + L-glutamine + 2 ATP + H2O = carbamoyl phosphate + L-glutamate + 2 ADP + phosphate + 2 H(+) [RHEA:18633]
  L-glutamine + H2O = L-glutamate + NH4(+) [RHEA:15889]
Step 1 of 3: carbamoyl-phosphate synthase (glutamine-hydrolyzing) (EC 6.3.5.5); carbamoyl-phosphate synthase (ammonia) (EC 6.3.4.16). Genes: carB (EWH70_00580, A0A4Q7JDT6)
  hydrogencarbonate + L-glutamine + 2 ATP + H2O = carbamoyl phosphate + L-glutamate + 2 ADP + phosphate + 2 H(+) [RHEA:18633]
  hydrogencarbonate + NH4(+) + 2 ATP = carbamoyl phosphate + 2 ADP + phosphate + 2 H(+) [RHEA:18029]
Step 2 of 3: aspartate carbamoyltransferase (EC 2.1.3.2). Genes: pyrB (EWH70_00560, A0A4V2EMM5)
  carbamoyl phosphate + L-aspartate = N-carbamoyl-L-aspartate + phosphate + H(+) [RHEA:20013]
Step 3 of 3: dihydroorotase (EC 3.5.2.3). Genes: pyrC (EWH70_00565, A0A4Q7JEN5)
  (S)-dihydroorotate + H2O = N-carbamoyl-L-aspartate + H(+) [RHEA:24296]

Sub-pathway: orotate from (S)-dihydroorotate (quinone route)
Step 1 of 1: dihydroorotate dehydrogenase (quinone) (EC 1.3.5.2). Genes: pyrD (EWH70_32645, A0A4Q7J1Q5)
  (S)-dihydroorotate + a quinone = orotate + a quinol [RHEA:30187]

Sub-pathway: UMP from orotate
Step 1 of 2: orotate phosphoribosyltransferase (EC 2.4.2.10). Genes: pyrE (EWH70_04685, A0A4Q7JBI5)
  orotidine 5'-phosphate + diphosphate = orotate + 5-phospho-alpha-D-ribose 1-diphosphate [RHEA:10380]
Step 2 of 2: orotidine-5'-phosphate decarboxylase (EC 4.1.1.23). Genes: pyrF (EWH70_00585, A0A4Q7JCJ8)
  orotidine 5'-phosphate + H(+) = UMP + CO2 [RHEA:11596]

Pathway: UMP biosynthesis via de novo pathway (pyrimidine metabolism) in Amycolatopsis suaedae.
